# Vitamin B6 metabolism - Deinococcus wulumuqiensis
KEGG pathway dwu00750
Organism: Deinococcus wulumuqiensis (Prokaryotes > Bacteria > Deinococcota > Deinococcus)
Projected from a reference pathway through KEGG orthologs, so not all of it need apply to this organism.
Class: Metabolism > Metabolism of cofactors and vitamins

## Reactions
- Pyridoxine phosphate => Pyridoxal phosphate. Pyridoxine phosphate + Oxygen <=> Hydrogen peroxide + Pyridoxal phosphate (R00278, EC 1.4.3.5). Catalysed by pyridoxamine 5'-phosphate oxidase: pdxH (DVJ83_00245), pdxH (DVJ83_16455).
- D-Ribose 5-phosphate + D-Glyceraldehyde 3-phosphate + L-Glutamine => Pyridoxal phosphate. D-Ribose 5-phosphate + D-Glyceraldehyde 3-phosphate + L-Glutamine <=> Pyridoxal phosphate + L-Glutamate + 3 H2O + Orthophosphate (R10089, EC 4.3.3.6). Catalysed by pyridoxal 5'-phosphate synthase pdxS subunit: DVJ83_04160; pyridoxal 5'-phosphate synthase pdxT subunit: DVJ83_04155.
- O-Phospho-4-hydroxy-L-threonine => 4-Hydroxy-L-threonine. O-Phospho-4-hydroxy-L-threonine + H2O <=> 4-Hydroxy-L-threonine + Orthophosphate (R05086, EC 4.2.3.1). Catalysed by threonine synthase: DVJ83_14360.
- Pyridoxine <=> Pyridoxal. Pyridoxine + NADP+ <=> Pyridoxal + NADPH + H+ (R01708, EC 1.1.1.65). Catalysed by pyridoxine 4-dehydrogenase: DVJ83_01935.
- Pyridoxal => Pyridoxal phosphate. ATP + Pyridoxal <=> ADP + Pyridoxal phosphate (R00174, EC 2.7.1.35). Catalysed by pyridoxine kinase: DVJ83_13750.
- Pyridoxine <=> Pyridoxal. Pyridoxine + Oxygen <=> Pyridoxal + Hydrogen peroxide (R01711, EC 1.4.3.5). Catalysed by pyridoxamine 5'-phosphate oxidase: pdxH.
- Pyridoxine => Pyridoxine phosphate. ATP + Pyridoxine <=> ADP + Pyridoxine phosphate (R01909, EC 2.7.1.35). Catalysed by pyridoxine kinase: DVJ83_13750.
- Pyridoxamine phosphate => Pyridoxal phosphate. Pyridoxamine phosphate + H2O + Oxygen <=> Pyridoxal phosphate + Ammonia + Hydrogen peroxide (R00277, EC 1.4.3.5). Catalysed by pyridoxamine 5'-phosphate oxidase: pdxH.
- Pyridoxamine <=> Pyridoxal. Pyridoxamine + H2O + Oxygen <=> Pyridoxal + Ammonia + Hydrogen peroxide (R01710, EC 1.4.3.5). Catalysed by pyridoxamine 5'-phosphate oxidase: pdxH.
- Pyridoxamine => Pyridoxamine phosphate. ATP + Pyridoxamine <=> ADP + Pyridoxamine phosphate (R02493, EC 2.7.1.35). Catalysed by pyridoxine kinase: DVJ83_13750.

## Modules complete in this genome
- Pyridoxal phosphate biosynthesis, R5P + glyceraldehyde-3P + glutamine => pyridoxal-P (M00916)
